NT5C3B
Organism: Homo sapiens
Evidence: text mining, prediction, high-throughput screens or automatic expansion of pathway diagrams; not curated as such by hand
Identifier: Q969T7
Protein name: 7-methylguanosine phosphate-specific 5'-nucleotidase

Text-mined or predicted regulation:
- Transcription factors without a cited paper, each regulates transcription of NT5C3B: HNF4A, STAT1 [PAZAR, DoRothEA confidence D]

Intercellular roles and location: intracellular